pyruvate fermentation to isobutanol (engineered) in Pelvetia canaliculata
Subsystem of phaeogem Pelvetia canaliculata, a genome-scale metabolic model of Pelvetia canaliculata. It holds 3 reactions and 8 genes.

1. (S)-2-acetolactate pyruvate-lyase (carboxylating) (ACETOLACTSYN-RXN)
   H+ + 2 pyruvate -> (S)-2-acetolactate + CO2  (cytosol)
   Genes: (P_canaliculata_contig24955_11888_1) or (P_canaliculata_contig413_16044_1) or (P_canaliculata_contig19851_9950_1)

2. (R)-2,3-Dihydroxy-3-methylbutanoate:NADP+ oxidoreductase (isomerizing) (ACETOLACTREDUCTOISOM-RXN)
   (S)-2-acetolactate + NADPH + H+ -> (2R)-2,3-dihydroxy-3-methylbutanoate + NADP+  (cytosol)
   Genes: (P_canaliculata_contig8872_22731_1) or (P_canaliculata_contig116_2057_1) or (P_canaliculata_contig328_14187_1) or (P_canaliculata_contig8872_22731_1 and P_canaliculata_contig328_14187_1)

3. (R)-2,3-Dihydroxy-3-methylbutanoate hydro-lyase (DIHYDROXYISOVALDEHYDRAT-RXN)
   (2R)-2,3-dihydroxy-3-methylbutanoate -> 3-methyl-2-oxobutanoate + H2O  (cytosol)
   Genes: P_canaliculata_contig123_3019_1 and P_canaliculata_contig4286_16370_1